One subsystem of EMBL GEMs Zavarzinella formosa DSM 19928, a genome-scale metabolic model of Zavarzinella formosa DSM 19928: 11 reactions and 12 genes.
The model file names no subsystems; reactions are grouped by the subsystem or pathway that their identifiers have in BiGG, VMH, KEGG or MetaCyc, so a group may be only a fragment of its pathway.

1. Calcium transport via ABC system, EC 3.6.3.8
   ATP [cytosol] + H2O [cytosol] + Calcium [extracellular space] → ADP [cytosol] + Calcium [cytosol] + H+ [cytosol] + Phosphate [cytosol]
   Genes: WP_020472722.1

2. Glucose dehydrogenase (ubiquinone-8 as acceptor) (periplasm)
   Ubiquinone-8 [cytosol] + D-Glucose [periplasm] + H2O [periplasm] → Ubiquinol-8 [cytosol] + D-Gluconate [periplasm] + H+ [periplasm]
   Genes: WP_020468926.1 or WP_020474345.1

3. NADH dehydrogenase (ubiquinone-8 )
   H+ + NADH + Ubiquinone-8 → NAD+ + Ubiquinol-8  (cytosol)
   Genes: WP_020468317.1 or WP_020468853.1

4. NADPH Quinone Reductase (Ubiquinone-8)
   H+ + NADPH + Ubiquinone-8 → NADP+ + Ubiquinol-8  (cytosol)
   Genes: WP_020473193.1

5. QRr
   H+ + NADPH + Ubiquinone → NADP+ + Ubiquinol  (cytosol)
   Genes: WP_020468949.1

6. Thioredoxin reductase (NADPH), EC 1.8.1.9
   H+ + NADPH + Oxidized thioredoxin → NADP+ + Reduced thioredoxin  (cytosol)
   Genes: WP_020468220.1 or WP_020473295.1 or WP_020473550.1 or WP_020475888.1 or (WP_020473550.1 and WP_020474837.1)

7. Dimethyl sulfoxide reductase (Demethylmenaquinol 8)
   2-Demethylmenaquinol 8 [cytosol] + Dimethyl sulfoxide [extracellular space] → 2-Demethylmenaquinone 8 [cytosol] + Dimethyl sulfide [extracellular space] + H2O [extracellular space]

8. NADH dehydrogenase (demethylmenaquinone-8 & 0 protons)
   2-Demethylmenaquinone 8 + H+ + NADH → 2-Demethylmenaquinol 8 + NAD+  (cytosol)
   Genes: WP_020468317.1

9. NADH dehydrogenase (menaquinone-8 & 0 protons)
   H+ + Menaquinone 8 + NADH → Menaquinol 8 + NAD+  (cytosol)
   Genes: WP_020468317.1

10. Tetrathionate Dehydrogenase menaquinone 8  periplasm
   Menaquinol 8 [cytosol] + Tetrathionate [periplasm] → Menaquinone 8 [cytosol] + 2 H+ [periplasm] + 2 Thiosulfate [periplasm]

11. Thiosulfate Dehydrogenase menaquinone 8  periplasm
   Menaquinol 8 [cytosol] + 2 H+ [periplasm] + Thiosulfate [periplasm] → 2 H+ [cytosol] + Menaquinone 8 [cytosol] + Hydrogen sulfide [periplasm] + Sulfite [periplasm]

Subsystem: Oxidative Phosphorylation